Purine nucleoside salvage in Leminorella richardii

Class: Purine metabolism. Proteins placed by automatic annotation (unreviewed entries).

Other members. Genes: xapA (NCTC12151_02568, A0A2X4XR01)
